One subsystem of AGORA2 Bacillus andreraoultii KW 12, a genome-scale metabolic model of Bacillus andreraoultii KW 12, version 2.01: 7 reactions and 7 genes.

1. D-Fructose 1-Phosphate D-Glyceraldehyde-3-Phosphate-Lyase, EC 4.1.2.13
   D-Fructose 1-phosphate <-> Dihydroxyacetone phosphate + D-Glyceraldehyde  (cytosol)
   Genes: BN1078_RS06765

2. Hexokinase (D-Mannose:ATP), EC 2.7.1.1, 2.7.1.7
   ATP + D-Mannose -> ADP + proton + D-Mannose 6-phosphate  (cytosol)

3. Mannose-6-Phosphate Isomerase, EC 5.3.1.8
   D-Mannose 6-phosphate <-> D-Fructose 6-phosphate  (cytosol)
   Genes: BN1078_RS07465 or BN1078_RS02640

4. D-Fructose-6-phosphate D-erythrose-4-phosphate-lyase, EC 4.1.2.22
   D-Fructose 6-phosphate + hydrogenphosphate -> Acetyl phosphate + D-Erythrose 4-phosphate + Water  (cytosol)
   Genes: BN1078_RS03840

5. Alpha-galactosidase (EC 3.2.1.22)
   Water + mannotriose (beta-1,4) <-> D-Galactose + Melibiose  (cytosol)
   Genes: BN1078_RS03645

6. xylose isomerase, EC 5.3.1.5
   D-glucose <-> D-Fructose  (cytosol)
   Genes: BN1078_RS03795

7. Hexokinase (D-Fructose:ATP), EC 2.7.1.1, 2.7.1.4
   ATP + D-Fructose -> ADP + D-Fructose 6-phosphate + proton  (cytosol)
   Genes: BN1078_RS03595

Subsystem: Fructose and mannose metabolism